One subsystem of EMBL GEMs Photobacterium aquae CGMCC 1 12159, a genome-scale metabolic model of Photobacterium aquae CGMCC 1 12159: 5 reactions and 1 gene.
The model file names no subsystems; reactions are grouped by the subsystem or pathway that their identifiers have in BiGG, VMH, KEGG or MetaCyc, so a group may be only a fragment of its pathway.

- 3-Dehydroshikimate => H2O + 3,4-Dihydroxybenzoate in the cytosol. Dehydroshikimate dehydratase (EC 4.2.1.118), no gene assigned.
- O2 + 3,4-Dihydroxybenzoate => 2 H+ + Cis,cis-Butadiene-1,2,4-tricarboxylate in the cytosol. Protocatechuate 3 4 dioxygenase (EC 1.13.11.3), no gene assigned.
- H+ + Cis,cis-Butadiene-1,2,4-tricarboxylate => 4-Carboxymuconolactone in the cytosol. MUCCY kt (EC 5.5.1.2), no gene assigned.
- H2O + 5-Oxo-4,5-dihydrofuran-2-acetate => H+ + 3-Oxoadipate in the cytosol. 3-oxoadipate enol-lactone hydrolase (EC 3.1.1.24), encoded by WP_047880648.1.
- Succinyl-CoA + 3-Oxoadipate => 3-Oxoadipyl-CoA + Succinate in the cytosol. 3-oxoadipate CoA-transferase (EC 2.8.3.6), no gene assigned.

Subsystem: Aromatic Compounds Degradation, B Ketoadipate pathway